NAD(+) biosynthesis in Poecilia mexicana

Class: Cofactor biosynthesis. Proteins placed by automatic annotation (unreviewed entries).

Sub-pathway: nicotinamide D-ribonucleotide from 5-phospho-alpha-D-ribose 1-diphosphate and nicotinamide
Step 1 of 1: nicotinamide phosphoribosyltransferase (EC 2.4.2.12). Genes: ENSPMEG00000005318.1 (A0A3B3WMN6), ENSPMEG00000018748.1 (A0A3B3XM48)
  beta-nicotinamide D-ribonucleotide + diphosphate = 5-phospho-alpha-D-ribose 1-diphosphate + nicotinamide + H(+) [RHEA:16149]

Sub-pathway: nicotinate D-ribonucleotide from nicotinate
Step 1 of 1: nicotinate phosphoribosyltransferase (EC 6.3.4.21). Genes: ENSPMEG00000002804.1 (A0A3B3WG52)
  5-phospho-alpha-D-ribose 1-diphosphate + nicotinate + ATP + H2O = nicotinate beta-D-ribonucleotide + ADP + phosphate + diphosphate [RHEA:36163]

Sub-pathway: quinolinate from L-kynurenine
Step 2 of 3: kynureninase (EC 3.7.1.3). Genes: KYNU (A0A3B3WZ13)
  L-kynurenine + H2O = anthranilate + L-alanine + H(+) [RHEA:16813]
  3-hydroxy-L-kynurenine + H2O = 3-hydroxyanthranilate + L-alanine + H(+) [RHEA:25143]
Step 2 of 3: kynureninase (EC 3.7.1.3). Genes: KYNU (A0A3B3YGN9)
  3-hydroxy-L-kynurenine + H2O = 3-hydroxyanthranilate + L-alanine + H(+) [RHEA:25143]
  L-kynurenine + H2O = anthranilate + L-alanine + H(+) [RHEA:16813]
Step 3 of 3: 3-hydroxyanthranilate 3,4-dioxygenase (EC 1.13.11.6). Genes: HAAO (A0A3B3WJC7)
  3-hydroxyanthranilate + O2 = (2Z,4Z)-2-amino-3-carboxymuconate 6-semialdehyde [RHEA:17953]

Sub-pathway: nicotinate D-ribonucleotide from quinolinate
Step 1 of 1: nicotinate-nucleotide diphosphorylase (carboxylating) (EC 2.4.2.19). Genes: ENSPMEG00000023323.1 (A0A3B3XZ79)
  nicotinate beta-D-ribonucleotide + CO2 + diphosphate = quinolinate + 5-phospho-alpha-D-ribose 1-diphosphate + 2 H(+) [RHEA:12733]

Sub-pathway: deamido-NAD(+) from nicotinate D-ribonucleotide
Step 1 of 1: nicotinate-nucleotide adenylyltransferase (EC 2.7.7.18); nicotinamide-nucleotide adenylyltransferase (EC 2.7.7.1). Genes: ENSPMEG00000017108.1 (A0A3B3XI66), ENSPMEG00000017992.1 (A0A3B3XKA4), ENSPMEG00000015064.1 (A0A3B3YQP4)
  nicotinate beta-D-ribonucleotide + ATP + H(+) = deamido-NAD(+) + diphosphate [RHEA:22860]
  beta-nicotinamide D-ribonucleotide + ATP + H(+) = diphosphate + NAD(+) [RHEA:21360]

Not placed at a step:
Other members. Genes: ENSPMEG00000018476.1 (A0A3B3XLH7), ENSPMEG00000023323.1 (A0A3B3XYJ8)
